DUMP biosynthesis in Flavobacterium hiemivividum

Class: Pyrimidine metabolism. Proteins placed by automatic annotation (unreviewed entries).

Sub-pathway: dUMP from dCTP (dUTP route)
Step 2 of 2: dUTP diphosphatase (EC 3.6.1.23). Genes: dut (E0F98_03850, A0A4R5D0N4)
  dUTP + H2O = dUMP + diphosphate + H(+) [RHEA:10248]
